Prmt9
Organism: Mus musculus (translated from human by orthology)
Identifier: F8WIU7

Regulation collected from pathway and interaction resources:
- Ar (Androgen receptor) regulates transcription of Prmt9 [HTRIdb; PMID 20610535]
- Binding partners, no direction known: Sf3b2 [HINT, IntAct; PMID 25737013, 35271311]; Sf3b4 [HINT, IntAct; PMID 25737013, 35271311]